Chorismate biosynthesis in Microbacterium hatanonis

Class: Metabolic intermediate biosynthesis. Proteins placed by automatic annotation (unreviewed entries).

Sub-pathway: chorismate from D-erythrose 4-phosphate and phosphoenolpyruvate
Step 1 of 7: 3-deoxy-7-phosphoheptulonate synthase (EC 2.5.1.54). Genes: FVP77_04360 (A0A5C8I2Y3)
  D-erythrose 4-phosphate + phosphoenolpyruvate + H2O = 7-phospho-2-dehydro-3-deoxy-D-arabino-heptonate + phosphate [RHEA:14717]
Step 2 of 7: 3-dehydroquinate synthase (EC 4.2.3.4). Genes: aroB (FVP77_06100, A0A5C8I4F6)
  7-phospho-2-dehydro-3-deoxy-D-arabino-heptonate = 3-dehydroquinate + phosphate [RHEA:21968]
Step 3 of 7: 3-dehydroquinate dehydratase (EC 4.2.1.10). Genes: aroQ (FVP77_06075, A0A5C8I2J9)
  3-dehydroquinate = 3-dehydroshikimate + H2O [RHEA:21096]
Step 5 of 7: shikimate kinase (EC 2.7.1.71). Genes: aroK (FVP77_06105, A0A5C8I4C1)
  shikimate + ATP = 3-phosphoshikimate + ADP + H(+) [RHEA:13121]
Step 6 of 7: 3-phosphoshikimate 1-carboxyvinyltransferase (EC 2.5.1.19). Genes: aroA (FVP77_09355, A0A5C8I5U4)
  3-phosphoshikimate + phosphoenolpyruvate = 5-O-(1-carboxyvinyl)-3-phosphoshikimate + phosphate [RHEA:21256]
Step 7 of 7: chorismate synthase (EC 4.2.3.5). Genes: aroC (FVP77_06110, A0A5C8I1X9)
  5-O-(1-carboxyvinyl)-3-phosphoshikimate = chorismate + phosphate [RHEA:21020]
